Organism: Acinetobacter dispersus. Proteins placed by automatic annotation (unreviewed entries).

Member: 6-carboxytetrahydropterin synthase (EC 4.1.2.50). Genes: F904_01864 (N9MMH0)
  7,8-dihydroneopterin 3'-triphosphate + H2O = 6-carboxy-5,6,7,8-tetrahydropterin + triphosphate + acetaldehyde + 2 H(+) [RHEA:27966]
Member: 7-carboxy-7-deazaguanine synthase (EC 4.3.99.3). Genes: queE (F904_02623, N9MHD1)
  6-carboxy-5,6,7,8-tetrahydropterin + H(+) = 7-carboxy-7-carbaguanine + NH4(+) [RHEA:27974]
Member: 7-cyano-7-deazaguanine synthase (EC 6.3.4.20). Genes: queC (F904_02624, N9SDH2)
  7-carboxy-7-carbaguanine + NH4(+) + 2 ATP = 7-cyano-7-carbaguanine + 2 AMP + 2 diphosphate + 2 H(+) [RHEA:27982]

Pathway: 7-cyano-7-deazaguanine biosynthesis (purine metabolism) in Acinetobacter dispersus.
